Organism: Eucalyptus grandis
Source: PlantRegMap
Method: promoter scan with the factor's binding motif, no further support

Genes with the motif in their promoter (715):
Eucgr.G01191, Eucgr.K00311, Eucgr.J02539, Eucgr.K02166, Eucgr.C04047, Eucgr.I00933, Eucgr.F02786, Eucgr.C01088, Eucgr.G01092, Eucgr.C01470, Eucgr.C03639, Eucgr.J00797, Eucgr.J00513, Eucgr.C01224, Eucgr.F03214, Eucgr.F01704, Eucgr.H03271, Eucgr.C02187, Eucgr.H00754, Eucgr.I02113, Eucgr.K02442, Eucgr.A01921, Eucgr.J03001, Eucgr.B03951, Eucgr.G03200,
Eucgr.L03354, Eucgr.A01720, Eucgr.E01776, Eucgr.J03103, Eucgr.F00114, Eucgr.E03576, Eucgr.E03351, Eucgr.L00716, Eucgr.C01460, Eucgr.H00721, Eucgr.I01666, Eucgr.C04132, Eucgr.A02150, Eucgr.C02599, Eucgr.G02738, Eucgr.H00221, Eucgr.I01663, Eucgr.D02356, Eucgr.E01828, Eucgr.F04016, Eucgr.I00149, Eucgr.I02808, Eucgr.L01926, Eucgr.D02420, Eucgr.G03177,
Eucgr.C02704, Eucgr.F01978, Eucgr.D02592, Eucgr.E02897, Eucgr.I02578, Eucgr.L03333, Eucgr.K00231, Eucgr.D02009, Eucgr.B02412, Eucgr.J00516, Eucgr.H04176, Eucgr.L01308, Eucgr.B01477, Eucgr.F03980, Eucgr.E04181, Eucgr.F00026, Eucgr.B03475, Eucgr.C03952, Eucgr.K01109, Eucgr.C03259, Eucgr.K02049, Eucgr.K02766, Eucgr.G00299, Eucgr.G00391, Eucgr.G00888,
Eucgr.H00511, Eucgr.H02999, Eucgr.K00155, Eucgr.L01136, Eucgr.H04962, Eucgr.I02580, Eucgr.C03748, Eucgr.I02062, Eucgr.C00648, Eucgr.B02127, Eucgr.H01492, Eucgr.H01711, Eucgr.H02638, Eucgr.D00899, Eucgr.J00365, Eucgr.G01544, Eucgr.H02601, Eucgr.J02242, Eucgr.C03375, Eucgr.G02278, Eucgr.C02878, Eucgr.A00231, Eucgr.C02443, Eucgr.C02033, Eucgr.E00900,
Eucgr.A02537, Eucgr.B02805, Eucgr.E01233, Eucgr.F02015, Eucgr.D02134, Eucgr.G02028, Eucgr.K00907, Eucgr.F00819, Eucgr.H01955, Eucgr.G02424, Eucgr.I00569, Eucgr.H01852, Eucgr.C03691, Eucgr.E01921, Eucgr.K01102, Eucgr.B01081, Eucgr.F03878, Eucgr.F03632, Eucgr.A01973, Eucgr.J02106, Eucgr.E02983, Eucgr.H00141, Eucgr.F04447, Eucgr.H03915, Eucgr.K01240,
Eucgr.A02978, Eucgr.A01739, Eucgr.B00367, Eucgr.F02180, Eucgr.L02757, Eucgr.G03419, Eucgr.H03531, Eucgr.G00975, Eucgr.L00007, Eucgr.E02759, Eucgr.B01262, Eucgr.J02653, Eucgr.F03172, Eucgr.H02714, Eucgr.B02930, Eucgr.C02155, Eucgr.G00549, Eucgr.C04156, Eucgr.E00696, Eucgr.L03188, Eucgr.K01793, Eucgr.J00319, Eucgr.B03561, Eucgr.C03271, Eucgr.C00278,
Eucgr.F00288, Eucgr.H02489, Eucgr.B00790, Eucgr.J01178, Eucgr.C01274, Eucgr.F00025, Eucgr.F02636, Eucgr.D00720, Eucgr.B01253, Eucgr.D01853, Eucgr.G02989, Eucgr.H04339, Eucgr.I00037, Eucgr.G03121, Eucgr.A02934, Eucgr.E00252, Eucgr.B02633, Eucgr.K01101, Eucgr.E03638, Eucgr.H01749, Eucgr.H03082, Eucgr.B02568, Eucgr.L01795, Eucgr.B04000, Eucgr.D00859,
Eucgr.A01746, Eucgr.C00448, Eucgr.I01318, Eucgr.B01191, Eucgr.A02538, Eucgr.I00961, Eucgr.E02971, Eucgr.C02507, Eucgr.F02181, Eucgr.K02908, Eucgr.K02969, Eucgr.G01746, Eucgr.E00277, Eucgr.A00518, Eucgr.A02369, Eucgr.L01857, Eucgr.H01547, Eucgr.D02279, Eucgr.J00512, Eucgr.A02883, Eucgr.E04287, Eucgr.C03403, Eucgr.B00059, Eucgr.K00290, Eucgr.B02461,
Eucgr.K01313, Eucgr.B02190, Eucgr.G02974, Eucgr.B02622, Eucgr.D01940, Eucgr.A02218, Eucgr.E00917, Eucgr.D02145, Eucgr.G02108, Eucgr.D01967, Eucgr.C02328, Eucgr.B03838, Eucgr.I00901, Eucgr.K00709, Eucgr.C02293, Eucgr.I02073, Eucgr.C01295, Eucgr.G03246, Eucgr.B02121, Eucgr.A00816, Eucgr.J02316, Eucgr.F02998, Eucgr.G02519, Eucgr.J02482, Eucgr.B00844,
Eucgr.H04171, Eucgr.G01895, Eucgr.F00302, Eucgr.J00905, Eucgr.F00150, Eucgr.K02406, Eucgr.G02567, Eucgr.D02268, Eucgr.J02896, Eucgr.L02151, Eucgr.B01034, Eucgr.D00334, Eucgr.G03007, Eucgr.A00593, Eucgr.H01809, Eucgr.I00762, Eucgr.H03096, Eucgr.K01312, Eucgr.B03474, Eucgr.G03373, Eucgr.D02181, Eucgr.J01873, Eucgr.G00830, Eucgr.H03679, Eucgr.G01091,
Eucgr.I00140, Eucgr.I01305, Eucgr.A00237, Eucgr.F04365, Eucgr.H04193, Eucgr.H04220, Eucgr.H04066, Eucgr.I00740, Eucgr.H03077, Eucgr.A00530, Eucgr.E01302, Eucgr.I02384, Eucgr.B02418, Eucgr.B00409, Eucgr.L02833, Eucgr.H04542, Eucgr.L01751, Eucgr.C04221, Eucgr.A01576, Eucgr.H05074, Eucgr.K01737, Eucgr.K00180, Eucgr.H00107, Eucgr.F04159, Eucgr.K03578,
Eucgr.K01859, Eucgr.C01786, Eucgr.B00589, Eucgr.J01613, Eucgr.H03723, Eucgr.J00395, Eucgr.B01190, Eucgr.L00711, Eucgr.L00445, Eucgr.F00438, Eucgr.D01244, Eucgr.D02074, Eucgr.B00029, Eucgr.K01425, Eucgr.D01298, Eucgr.H04026, Eucgr.F00984, Eucgr.I01363, Eucgr.A02047, Eucgr.J00313, Eucgr.E00726, Eucgr.F03198, Eucgr.D00609, Eucgr.F00420, Eucgr.I02057,
Eucgr.G00826, Eucgr.C02327, Eucgr.B03672, Eucgr.B00814, Eucgr.H04699, Eucgr.J01527, Eucgr.D01632, Eucgr.K03452, Eucgr.B03972, Eucgr.L02845, Eucgr.E03625, Eucgr.D02589, Eucgr.D01200, Eucgr.E01481, Eucgr.F03922, Eucgr.L00395, Eucgr.C00510, Eucgr.G01998, Eucgr.B03840, Eucgr.F02252, Eucgr.H00238, Eucgr.J01624, Eucgr.E03909, Eucgr.A02830, Eucgr.A01831,
Eucgr.F02276, Eucgr.L01552, Eucgr.A01467, Eucgr.G02638, Eucgr.H01163, Eucgr.F03978, Eucgr.K03459, Eucgr.H02094, Eucgr.I01805, Eucgr.F01186, Eucgr.H02578, Eucgr.E00596, Eucgr.F02072, Eucgr.I00674, Eucgr.B00945, Eucgr.F03063, Eucgr.J00508, Eucgr.B01620, Eucgr.H04194, Eucgr.J02814, Eucgr.F04082, Eucgr.B03476, Eucgr.H03910, Eucgr.K00327, Eucgr.C02633,
Eucgr.F03724, Eucgr.E02324, Eucgr.G03171, Eucgr.J00509, Eucgr.A01150, Eucgr.E04005, Eucgr.G02721, Eucgr.I01719, Eucgr.E00591, Eucgr.L03699, Eucgr.E01593, Eucgr.H01226, Eucgr.G01550, Eucgr.G03023, Eucgr.F03049, Eucgr.A00610, Eucgr.K01199, Eucgr.E01348, Eucgr.G01787, Eucgr.C00195, Eucgr.H03604, Eucgr.F00650, Eucgr.I00673, Eucgr.E03831, Eucgr.H04120,
Eucgr.A00387, Eucgr.F01980, Eucgr.L01280, Eucgr.C00786, Eucgr.G02450, Eucgr.D00885, Eucgr.D01056, Eucgr.K01265, Eucgr.B01887, Eucgr.L01292, Eucgr.A01319, Eucgr.B01015, Eucgr.E03623, Eucgr.E03841, Eucgr.H01619, Eucgr.E00630, Eucgr.D02028, Eucgr.G00345, Eucgr.D00889, Eucgr.C01763, Eucgr.B03478, Eucgr.E01598, Eucgr.B02294, Eucgr.A02820, Eucgr.C03983,
Eucgr.L01453, Eucgr.I00148, Eucgr.E04003, Eucgr.I02775, Eucgr.B03932, Eucgr.F02342, Eucgr.B01553, Eucgr.B01397, Eucgr.B03272, Eucgr.B01391, Eucgr.C01675, Eucgr.E00644, Eucgr.C02215, Eucgr.J00110, Eucgr.B01395, Eucgr.C00547, Eucgr.C04183, Eucgr.L01649, Eucgr.B00130, Eucgr.E01476, Eucgr.D00499, Eucgr.B00269, Eucgr.F03951, Eucgr.F00363, Eucgr.D02547,
Eucgr.C04023, Eucgr.L03478, Eucgr.L00540, Eucgr.D01031, Eucgr.D01765, Eucgr.H02572, Eucgr.I00619, Eucgr.A01283, Eucgr.F01343, Eucgr.C00376, Eucgr.A02826, Eucgr.A02618, Eucgr.B03902, Eucgr.C01844, Eucgr.D00975, Eucgr.H02309, Eucgr.K02933, Eucgr.F04202, Eucgr.I01382, Eucgr.G02577, Eucgr.K00908, Eucgr.H00233, Eucgr.H00805, Eucgr.I00292, Eucgr.L00539,
Eucgr.K00864, Eucgr.H03402, Eucgr.I01954, Eucgr.J00443, Eucgr.D02013, Eucgr.C00908, Eucgr.G00236, Eucgr.A01140, Eucgr.K01201, Eucgr.F00722, Eucgr.J01936, Eucgr.L01593, Eucgr.K01106, Eucgr.D00489, Eucgr.K00711, Eucgr.A01897, Eucgr.J00341, Eucgr.L00346, Eucgr.E00539, Eucgr.E03977, Eucgr.D01635, Eucgr.J01025, Eucgr.A00350, Eucgr.E02325, Eucgr.L00618,
Eucgr.G01602, Eucgr.H00307, Eucgr.B01394, Eucgr.K02067, Eucgr.A01548, Eucgr.H03137, Eucgr.K02041, Eucgr.H01728, Eucgr.A01003, Eucgr.J00514, Eucgr.A00900, Eucgr.F00815, Eucgr.J00367, Eucgr.D00506, Eucgr.F01173, Eucgr.F03546, Eucgr.D00973, Eucgr.G02316, Eucgr.E00159, Eucgr.H04478, Eucgr.H01861, Eucgr.E01705, Eucgr.F00765, Eucgr.J00230, Eucgr.E01925,
Eucgr.K01852, Eucgr.H04215, Eucgr.A00475, Eucgr.C01107, Eucgr.K02112, Eucgr.H04457, Eucgr.B00406, Eucgr.K00886, Eucgr.A02632, Eucgr.J00749, Eucgr.I00335, Eucgr.D02024, Eucgr.L00625, Eucgr.L00416, Eucgr.B00665, Eucgr.K02816, Eucgr.E04256, Eucgr.K03562, Eucgr.J00460, Eucgr.K02003, Eucgr.A00213, Eucgr.C00909, Eucgr.D00245, Eucgr.E02326, Eucgr.D01511,
Eucgr.K01724, Eucgr.B00338, Eucgr.A01784, Eucgr.H04920, Eucgr.F00431, Eucgr.H01695, Eucgr.K00924, Eucgr.A02593, Eucgr.K03525, Eucgr.L01229, Eucgr.C04182, Eucgr.J02205, Eucgr.C00251, Eucgr.L01010, Eucgr.A02906, Eucgr.E00260, Eucgr.F02744, Eucgr.I00254, Eucgr.K02376, Eucgr.H00405, Eucgr.B00317, Eucgr.A02205, Eucgr.C00345, Eucgr.F04290, Eucgr.H03078,
Eucgr.J00906, Eucgr.E02736, Eucgr.B01875, Eucgr.B00435, Eucgr.H03699, Eucgr.F03353, Eucgr.F01095, Eucgr.A02824, Eucgr.B03066, Eucgr.A02806, Eucgr.L00498, Eucgr.F03572, Eucgr.F04436, Eucgr.K02968, Eucgr.F01847, Eucgr.F04434, Eucgr.I01591, Eucgr.A00780, Eucgr.F04467, Eucgr.E00624, Eucgr.C01073, Eucgr.E03439, Eucgr.G03260, Eucgr.I01316, Eucgr.E01238,
Eucgr.H03753, Eucgr.B03895, Eucgr.G00599, Eucgr.L02818, Eucgr.F03965, Eucgr.C01350, Eucgr.C02282, Eucgr.B00003, Eucgr.A02249, Eucgr.K02319, Eucgr.I02194, Eucgr.J01916, Eucgr.H04551, Eucgr.H01611, Eucgr.E01052, Eucgr.G03274, Eucgr.I00249, Eucgr.E01713, Eucgr.B01257, Eucgr.E00762, Eucgr.F02025, Eucgr.A02993, Eucgr.D01987, Eucgr.G02004, Eucgr.B02179,
Eucgr.E03441, Eucgr.L01284, Eucgr.D02258, Eucgr.L00096, Eucgr.A01100, Eucgr.F00599, Eucgr.E03569, Eucgr.C01111, Eucgr.G01944, Eucgr.I02672, Eucgr.K02919, Eucgr.J00890, Eucgr.F02369, Eucgr.H00995, Eucgr.I00635, Eucgr.B02692, Eucgr.C00074, Eucgr.A02301, Eucgr.F04384, Eucgr.I01555, Eucgr.K00787, Eucgr.F00724, Eucgr.C03001, Eucgr.D00003, Eucgr.A00512,
Eucgr.L01293, Eucgr.G00565, Eucgr.G03390, Eucgr.C00584, Eucgr.B03977, Eucgr.B03538, Eucgr.A02832, Eucgr.L02820, Eucgr.L01821, Eucgr.L02718, Eucgr.L01816, Eucgr.B03142, Eucgr.B01809, Eucgr.F03264, Eucgr.A00423, Eucgr.B03197, Eucgr.B03717, Eucgr.J01466, Eucgr.B02979, Eucgr.C00069, Eucgr.E00912, Eucgr.B01119, Eucgr.H05052, Eucgr.C04094, Eucgr.A01900,
Eucgr.A00507, Eucgr.J03004, Eucgr.J00635, Eucgr.I01467, Eucgr.L02665, Eucgr.B02305, Eucgr.I02072, Eucgr.H03165, Eucgr.K00230, Eucgr.B03941, Eucgr.J01221, Eucgr.D01396, Eucgr.D01226, Eucgr.K02729, Eucgr.C00934, Eucgr.H00291, Eucgr.D01953, Eucgr.H03013, Eucgr.L03351, Eucgr.C00470, Eucgr.E00423, Eucgr.H02573, Eucgr.C02709, Eucgr.K01882, Eucgr.I02120,
Eucgr.H03020, Eucgr.E02616, Eucgr.C03913, Eucgr.A02862, Eucgr.F00770, Eucgr.G02733, Eucgr.K02632, Eucgr.D01329, Eucgr.H00539, Eucgr.C04168, Eucgr.C02080, Eucgr.E01677, Eucgr.I01623, Eucgr.J00775, Eucgr.H04857, Eucgr.F04107, Eucgr.F02904, Eucgr.J02998, Eucgr.G01548, Eucgr.F01928, Eucgr.B01688, Eucgr.F03801, Eucgr.L02272, Eucgr.I00278, Eucgr.B02689,
Eucgr.D00020, Eucgr.J00125, Eucgr.D01383, Eucgr.H01763, Eucgr.F03673, Eucgr.K01064, Eucgr.H04410, Eucgr.H00592, Eucgr.B03147, Eucgr.A01922, Eucgr.H02437, Eucgr.I01707, Eucgr.B01069, Eucgr.H04192, Eucgr.K01631

Regulon: Eucgr.J01041 targets
